L-alanine degradation via transaminase pathway in Corchorus olitorius

Class: Amino-acid degradation. Proteins placed by automatic annotation (unreviewed entries).

Other members. Genes: COLO4_30863 (A0A1R3H6W6), COLO4_24248 (A0A1R3IBW1)
